AGORA2 Clostridium aerotolerans DSM 5434: Beta-alanine metabolism
Organism: Clostridium aerotolerans DSM 5434
3 reactions and 1 gene.

- 4-Aminobutanal + H2O + NAD+ -> 4-Aminobutanoate + 2 H+ + NADH in the cytosol. Aminobutyraldehyde Dehydrogenase (EC 1.2.1.-, 1.2.1.19, 1.2.1.3), encoded by T546_RS0115440.
- 4-Aminobutanal + H2O + NADP+ <-> 4-Aminobutanoate + 2 H+ + NADPH in the cytosol. 4-Aminobutyraldehyde:nad[c]+ oxidoreductase (EC 1.2.1.3), encoded by T546_RS0115440.
- beta-Aminopropion aldehyde + H2O + NAD+ -> beta-alanine + 2 H+ + NADH in the cytosol. Beta-Aminopropion Aldehyde:NAD+ Oxidoreductase, encoded by T546_RS0115440.